Glycerol degradation via glycerol kinase pathway in Extibacter muris

Class: Polyol metabolism. Proteins placed by automatic annotation (unreviewed entries).

Sub-pathway: sn-glycerol 3-phosphate from glycerol
Step 1 of 1: glycerol kinase (EC 2.7.1.30). Genes: glpK (E1963_10305, A0A4V2WSI5)
  glycerol + ATP = sn-glycerol 3-phosphate + ADP + H(+) [RHEA:21644]
